Organism: Mus musculus (translated from human by orthology)
Evidence: text mining, prediction, high-throughput screens or automatic expansion of pathway diagrams; not curated as such by hand

Text-mined or predicted regulation:
- Transcription factors without a cited paper, each regulates transcription of [this gene product]: E2f4, Mitf [PAZAR, DoRothEA confidence D]

Target: Nkapd1
Identifier: D3YU88